Glycosylphosphatidylinositol-anchor biosynthesis in Streptomyces liangshanensis

Class: Glycolipid biosynthesis. Proteins placed by automatic annotation (unreviewed entries).

Other members. Genes: HA039_15705 (A0A6G9H039), HA039_04020 (A0A6G9H8B0), HA039_12290 (A0A6G9H8I4), HA039_14170 (A0A6G9H8K0)
